A KEGG organism pathway
Organism: Arthrobacter sunyaminii (Prokaryotes > Bacteria > Actinomycetota > Arthrobacter)
Derived from the reference map by orthology, which does not show that the pathway is active here.

Reactions:
* 5-Fluoromuconolactone => 2-Maleylacetate. 5-Fluoromuconolactone + H2O <=> 2-Maleylacetate + Hydrofluoric acid (R08120, EC 3.1.1.45). Catalysed by carboxymethylenebutenolidase: KG104_02325.
* 4-Fluoromuconolactone => 2-Maleylacetate. 4-Fluoromuconolactone + H2O <=> 2-Maleylacetate + Hydrofluoric acid (R08121, EC 3.1.1.45). Catalysed by carboxymethylenebutenolidase: KG104_02325.

This pathway is Fluorobenzoate degradation - Arthrobacter sunyaminii.
KEGG pathway asun00364
Class: Metabolism > Xenobiotics biodegradation and metabolism
